Nicotinate and nicotinamide metabolism - Aliarcobacter lanthieri
KEGG pathway alan00760
Organism: Aliarcobacter lanthieri (Prokaryotes > Bacteria > Campylobacterota > Aliarcobacter)
Genes are placed on KEGG's reference pathway by orthology. The organism may not use every step.
Class: Metabolism > Metabolism of cofactors and vitamins

[NAD biosynthesis, aspartate => quinolinate => NAD (module M00115, complete in this genome)]
1) L-Aspartate => Iminoaspartate. L-Aspartate + Oxygen <=> Iminoaspartate + Hydrogen peroxide (R00481, EC 1.4.3.16). Catalysed by L-aspartate oxidase: nadB (ALANTH_0871).
2) Iminoaspartate => Quinolinate. Quinolinate + 2 H2O + Orthophosphate <=> Iminoaspartate + Glycerone phosphate (R04292, EC 2.5.1.72). Catalysed by quinolinate synthase: nadA (ALANTH_2003).
3) Quinolinate => Nicotinate D-ribonucleotide. Nicotinate D-ribonucleotide + Diphosphate + CO2 <=> Quinolinate + 5-Phospho-alpha-D-ribose 1-diphosphate (R03348, EC 2.4.2.19). Catalysed by nicotinate-nucleotide pyrophosphorylase (carboxylating): nadC (ALANTH_2002).
4) Nicotinate D-ribonucleotide <=> Deamino-NAD+. ATP + Nicotinate D-ribonucleotide <=> Diphosphate + Deamino-NAD+ (R03005, EC 2.7.7.18). Catalysed by nicotinate-nucleotide adenylyltransferase: nadD (ALANTH_2064).
5) Deamino-NAD+ => NAD+. ATP + Deamino-NAD+ + Ammonia <=> AMP + Diphosphate + NAD+ (R00189, EC 6.3.1.5). Catalysed by NAD+ synthase: nadE (ALANTH_1333).

[Further reactions]
  Nicotinate D-ribonucleotide => Nicotinate D-ribonucleoside. Nicotinate D-ribonucleotide + H2O <=> Nicotinate D-ribonucleoside + Orthophosphate (R03346, EC 3.1.3.5). Catalysed by 5'/3'-nucleotidase: umpG (ALANTH_0110).
  Nicotinamide D-ribonucleotide <=> NAD+. ATP + Nicotinamide D-ribonucleotide <=> Diphosphate + NAD+ (R00137, EC 2.7.7.18). Catalysed by nicotinate-nucleotide adenylyltransferase: nadD.
  NAD+ => NADP+. ATP + NAD+ <=> ADP + NADP+ (R00104, EC 2.7.1.23). Catalysed by NAD+ kinase: ppnK (ALANTH_1911).
  Nicotinamide D-ribonucleotide => Nicotinate D-ribonucleotide. Nicotinamide D-ribonucleotide + H2O <=> Nicotinate D-ribonucleotide + Ammonia (R02322, EC 3.5.1.42). Catalysed by nicotinamide-nucleotide amidase: pncC (ALANTH_0550).
  Nicotinamide D-ribonucleotide => Nicotinamide-beta-riboside. Nicotinamide D-ribonucleotide + H2O <=> Nicotinamide-beta-riboside + Orthophosphate (R02323, EC 3.1.3.5). Catalysed by 5'/3'-nucleotidase: umpG.

[Modules complete in this genome]
  NAD biosynthesis, aspartate => quinolinate => NAD (M00115)
